carnitine shuttle

Organism: Saccharomyces cerevisiae S288C
Source: YeastCyc 27.5
This pathway was predicted computationally in this organism.

Steps:
1. L-carnitine + acetyl-CoA <=> O-acetyl-L-carnitine + coenzyme A (EC 2.3.1.7; CARNITINE-O-ACETYLTRANSFERASE-RXN; location: mitochondrial lumen)
   enzyme: carnitine O-acetyltransferase, encoded by YAT1 (YAR035W); evidence: PMID 18427809, 11329169, 8262985
   enzyme: mitochondrial carnitine acetyltransferase, encoded by CAT2 (YML042W)
   enzyme: peroxisomal carnitine O-acetyltransferase, encoded by CAT2 (YML042W)
   enzyme: carnitine acetyltransferase, encoded by YAT2 (YER024W); evidence: PMID 18427809, 11329169

Genes (3): YAT1, CAT2, YAT2

Identifier: PWY3O-4
Pathway class: Transport
Evidence: computational

Summary:
Carnitine acetyltransferase helps maintain appropriate levels of acetyl-CoA and coenzyme A in cellular compartments due to the impermeability of the membranes of organelles to coenzyme A. In mitochondria, this enzyme has a major role in modulating the coenzyme A concentration in the mitochondrial matrix (in [PMID 16681386]). The enzyme belongs to the Choline/Carnitine O-acyltransferase family.
